Organism: Amborella trichopoda
Source: MapMan bin assignment (PLAZA 5.0)

Genes assigned to this bin (1):
- ATR1098G091

MapMan bin: Lipid metabolism > fatty acid biosynthesis > acetyl-CoA generation > plastidial pyruvate dehydrogenase complex > E1 pyruvate dehydrogenase subcomplex > subunit beta
Identifier: 5.1.2.2.1.2
Parent bin: Lipid metabolism > fatty acid biosynthesis > acetyl-CoA generation > plastidial pyruvate dehydrogenase complex > E1 pyruvate dehydrogenase subcomplex
